Cysteine Metabolism in Streptomyces griseoruber NRRL B 1818
Subsystem of EMBL GEMs Streptomyces griseoruber NRRL B 1818, a genome-scale metabolic model of Streptomyces griseoruber NRRL B 1818. It holds 10 reactions and 17 genes.
The model file names no subsystems; reactions are grouped by the subsystem or pathway that their identifiers have in BiGG, VMH, KEGG or MetaCyc, so a group may be only a fragment of its pathway.

reaction | equation | compartment | EC | gene rule | PMID
Alanyl aminopeptidase (cys-gly) | Cys-Gly + H2O → L-Cysteine + Glycine | cytosol | 3.4.13.18 | WP_055635266.1 or WP_055636437.1 or WP_055636939.1 | -
Cysteine synthase  Thiosulfate | O-Acetyl-L-serine + Reduced thioredoxin + Thiosulfate ⇌ Acetate + L-Cysteine + H+ + Sulfite + Oxidized thioredoxin | cytosol | 2.5.1.47, 2.5.1.49, 4.2.99.8 | - | -
Cysteine Desulfhydrase | L-Cysteine + H2O → Hydrogen sulfide + Ammonium + Pyruvate | cytosol | 4.4.1.8 | WP_055633434.1 or WP_055637023.1 | -
Cysteine synthase | O-Acetyl-L-serine + Hydrogen sulfide → Acetate + L-Cysteine + H+ | cytosol | 2.5.1.65 | WP_055633633.1 or WP_055634134.1 or WP_055636655.1 or WP_055638088.1 | -
Sulfite reductase  NADPH2 | 5 H+ + 3 NADPH + Sulfite → 3 H2O + Hydrogen sulfide + 3 NADP+ | cytosol | 1.8.1.2 | WP_055633510.1 | -
Sulfate adenyltransferase | ATP + GTP + H2O + Sulfate → Adenosine 5'-phosphosulfate + GDP + Phosphate + Diphosphate | cytosol | 2.7.7.4 | WP_055632341.1 or (WP_055637397.1 and WP_055637398.1) | -
Adenylyl-sulfate kinase | Adenosine 5'-phosphosulfate + ATP → ADP + H+ + 3'-Phosphoadenylyl sulfate | cytosol | 2.7.1.25 | WP_055637403.1 or (WP_055637397.1 and WP_055637398.1) | -
Phosphoadenylyl-sulfate reductase (thioredoxin) | 3'-Phosphoadenylyl sulfate + Reduced thioredoxin → 2 H+ + Adenosine 3',5'-bisphosphate + Sulfite + Oxidized thioredoxin | cytosol | 1.8.4.8 | WP_055634594.1 or WP_055637399.1 | -
3',5'-bisphosphate nucleotidase | H2O + Adenosine 3',5'-bisphosphate → AMP + Phosphate | cytosol | 3.1.3.7 | - | -
Serine O-acetyltransferase | Acetyl-CoA + L-Serine ⇌ O-Acetyl-L-serine + CoA | cytosol | 2.3.1.30 | WP_055636909.1 | -